L-lysine degradation via saccharopine pathway in Athelia psychrophila

Class: Amino-acid degradation. Proteins placed by automatic annotation (unreviewed entries).

Other members. Genes: FIBSPDRAFT_816974 (A0A166RSF0)
